Organism: Ruthenibacterium lactatiformans, genome GCF_900683755.1 (Clostridia); 2 of 11 orthologous groups of one pathway present.

- ThiI, Adenylyl- and sulfurtransferase ThiI (COG0301; EC 2.8.1.4): E4L75_RS16720 (WP_009325119.1, 390 aa)
  [ThiI sulfur-carrier protein]-S-sulfanyl-L-cysteine + a uridine in tRNA + 2 reduced [2Fe-2S]-[ferredoxin] + ATP + H(+) = [ThiI sulfur-carrier protein]-L-cysteine + a 4-thiouridine in tRNA + 2 oxidized [2Fe-2S]-[ferredoxin] + AMP + diphosphate
- ThiN, Thiamine pyrophosphokinase (COG1564; EC 2.7.6.2): E4L75_RS09720 (WP_040910458.1, 210 aa)
  thiamine + ATP = thiamine diphosphate + AMP + H(+)
Not found in this genome: ThiC (COG0422), ThiD (COG0351), ThiS (COG2104), ThiE (COG0352), ThiG (COG2022), ThiH (COG1060), ThiL (COG0611), ThiM (COG2145), ThiR (COG1992)

Pathway or system: Thiamine biosynthesis.
